# Inositol phosphate metabolism - Priestia megaterium QM B1551
KEGG pathway bmq00562
Organism: Priestia megaterium QM B1551 (Prokaryotes > Bacteria > Bacilli > Priestia)
Projected from a reference pathway through KEGG orthologs, so not all of it need apply to this organism.
Class: Metabolism > Carbohydrate metabolism

[Reactions]
1D-myo-Inositol 3-phosphate => myo-Inositol. 1D-myo-Inositol 3-phosphate + H2O <=> myo-Inositol + Orthophosphate (R01187, EC 3.1.3.25). Catalysed by myo-inositol-1(or 4)-monophosphatase: suhB (BMQ_1357).
Inositol 1-phosphate => myo-Inositol. Inositol 1-phosphate + H2O <=> myo-Inositol + Orthophosphate (R01185, EC 3.1.3.25). Catalysed by myo-inositol-1(or 4)-monophosphatase: suhB.
myo-Inositol <=> 2,4,6/3,5-Pentahydroxycyclohexanone. myo-Inositol + NAD+ <=> 2,4,6/3,5-Pentahydroxycyclohexanone + NADH + H+ (R01183, EC 1.1.1.18). Catalysed by myo-inositol 2-dehydrogenase / D-chiro-inositol 1-dehydrogenase: iolG (BMQ_0488), iolG (BMQ_3466), BMQ_pBM70037.
2,4,6/3,5-Pentahydroxycyclohexanone <=> 3D-3,5/4-Trihydroxycyclohexane-1,2-dione. 2,4,6/3,5-Pentahydroxycyclohexanone <=> 3D-3,5/4-Trihydroxycyclohexane-1,2-dione + H2O (R02782, EC 4.2.1.44). Catalysed by inosose dehydratase: BMQ_0492, BMQ_1774, BMQ_3477, BMQ_pBM70036.
3D-3,5/4-Trihydroxycyclohexane-1,2-dione => 5-Deoxy-D-glucuronate. 3D-3,5/4-Trihydroxycyclohexane-1,2-dione + H2O <=> 5-Deoxy-D-glucuronate (R08603, EC 3.7.1.22). Catalysed by 3D-(3,5/4)-trihydroxycyclohexane-1,2-dione acylhydrolase (decyclizing): iolD (BMQ_0491), iolD (BMQ_3471).
5-Deoxy-D-glucuronate <=> 2-Deoxy-5-keto-D-gluconic acid (R08503, EC 5.3.1.30). Catalysed by 5-deoxy-glucuronate isomerase: iolB (BMQ_0494), iolB (BMQ_3470).
2-Deoxy-5-keto-D-gluconic acid => 2-Deoxy-5-keto-D-gluconic acid 6-phosphate. 2-Deoxy-5-keto-D-gluconic acid + ATP <=> 2-Deoxy-5-keto-D-gluconic acid 6-phosphate + ADP (R05661, EC 2.7.1.92). Catalysed by 5-dehydro-2-deoxygluconokinase: iolC (BMQ_0489), iolC (BMQ_3469).
2-Deoxy-5-keto-D-gluconic acid 6-phosphate => Glycerone phosphate + 3-Oxopropanoate. 2-Deoxy-5-keto-D-gluconic acid 6-phosphate <=> 3-Oxopropanoate + Glycerone phosphate (R05378, EC 4.1.2.29). Catalysed by 6-phospho-5-dehydro-2-deoxy-D-gluconate aldolase: fba (BMQ_3474).
3-Oxopropanoate => Acetyl-CoA. 3-Oxopropanoate + CoA + NAD+ <=> Acetyl-CoA + CO2 + NADH + H+ (R00705, EC 1.2.1.18, 1.2.1.27). Catalysed by malonate-semialdehyde dehydrogenase (acetylating) / methylmalonate-semialdehyde dehydrogenase: mmsA (BMQ_0490), mmsA (BMQ_3468), mmsA (BMQ_4418).
3-Oxopropanoate => Acetyl-CoA. 3-Oxopropanoate + CoA + NADP+ <=> Acetyl-CoA + CO2 + NADPH + H+ (R00706, EC 1.2.1.18). Catalysed by malonate-semialdehyde dehydrogenase (acetylating) / methylmalonate-semialdehyde dehydrogenase: mmsA.
Glycerone phosphate => D-Glyceraldehyde 3-phosphate. D-Glyceraldehyde 3-phosphate <=> Glycerone phosphate (R01015, EC 5.3.1.1). Catalysed by triosephosphate isomerase (TIM): tpiA (BMQ_5048).
myo-Inositol 4-phosphate => myo-Inositol. myo-Inositol 4-phosphate + H2O <=> myo-Inositol + Orthophosphate (R01186, EC 3.1.3.25). Catalysed by myo-inositol-1(or 4)-monophosphatase: suhB.
1D-chiro-Inositol <=> 1-Keto-D-chiro-inositol. 1D-chiro-Inositol + NAD+ <=> 1-Keto-D-chiro-inositol + NADH + H+ (R09951, EC 1.1.1.369). Catalysed by myo-inositol 2-dehydrogenase / D-chiro-inositol 1-dehydrogenase: iolG, BMQ_pBM70037.
1-Keto-D-chiro-inositol <=> 2,4,6/3,5-Pentahydroxycyclohexanone (R09952, EC 5.3.99.11). Catalysed by 2-keto-myo-inositol isomerase: iolI (BMQ_3475).
scyllo-Inositol <=> 2,4,6/3,5-Pentahydroxycyclohexanone. scyllo-Inositol + NADP+ <=> 2,4,6/3,5-Pentahydroxycyclohexanone + NADPH + H+ (R09954, EC 1.1.1.371, 1.1.1.-). Catalysed by scyllo-inositol 2-dehydrogenase (NADP+): BMQ_2694; scyllo-inositol 2-dehydrogenase (NADP+): BMQ_0983.
